# Flagellar assembly - Staphylococcus condimenti
KEGG pathway scv02040
Organism: Staphylococcus condimenti (Prokaryotes > Bacteria > Bacilli > Staphylococcus)
Derived from the reference map by orthology, which does not show that the pathway is active here.
Class: Cellular Processes > Cell motility

Genes:
- A4G25_10590: amino acid ABC transporter substrate-binding protein [K02424]
- A4G25_01550: RNA polymerase subunit sigma [K03086]
